Path2Models BMID000000141629: Zeatin biosynthesis
Organism: Ralstonia solanacearum PSI07
2 reactions and 2 genes.
The model assigns no subsystems; reactions are grouped by the KEGG pathway of their KEGG reaction, so a group may be only a fragment of its pathway. Arrows are two-way because the pipeline did not curate directions.

1. delta2-isopentenyl-diphosphate:tRNA isopentenyltransferase (MNXR59223_i), EC 2.5.1.75, 2.5.1.8
   Dimethylallyl diphosphate + polynucleotide <-> diphosphate(3-) + tRNA containing 6-isopentenyladenosine  (intracellular)
   Genes: RPSI07_0903

2. 2-Isopentenyl-diphosphate:AMP delta2-isopentenyltransferase (MNXR56965_i), EC 2.5.1.27
   Dimethylallyl diphosphate + AMP <-> diphosphate(3-) + N(6)-(dimethylallyl)adenosine 5'-phosphate(2-)  (intracellular)
   Genes: MetaCyc_GJJ9_4646_MONOMER